Pathway: Alanine, aspartate and glutamate metabolism - Actinobacillus equuli subsp. equuli
KEGG pathway aeu00250
Organism: Actinobacillus equuli subsp. equuli (Prokaryotes > Bacteria > other Gammaproteobacteria > Actinobacillus)
Projected from a reference pathway through KEGG orthologs, so not all of it need apply to this organism.
Class: Metabolism > Amino acid metabolism

Reactions
* L-Glutamate <=> Ammonia + 2-Oxoglutarate. L-Glutamate + NADP+ + H2O <=> 2-Oxoglutarate + Ammonia + NADPH + H+ (R00248, EC 1.4.1.4). Catalysed by glutamate dehydrogenase (NADP+): ACEE_02490.
* L-Glutamate => L-Glutamine. ATP + L-Glutamate + Ammonia <=> ADP + Orthophosphate + L-Glutamine (R00253, EC 6.3.1.2). Catalysed by glutamine synthetase: glnA (ACEE_07850).
* L-Glutamine => D-Glucosamine 6-phosphate. L-Glutamine + D-Fructose 6-phosphate <=> L-Glutamate + D-Glucosamine 6-phosphate (R00768, EC 2.6.1.16). Catalysed by glutamine---fructose-6-phosphate transaminase (isomerizing): ACEE_09530.
* L-Glutamine => 5-Phosphoribosylamine. 5-Phosphoribosylamine + Diphosphate + L-Glutamate <=> L-Glutamine + 5-Phospho-alpha-D-ribose 1-diphosphate + H2O (R01072, EC 2.4.2.14). Catalysed by amidophosphoribosyltransferase: ACEE_02480.
* (S)-1-Pyrroline-5-carboxylate <=> L-Glutamate. (S)-1-Pyrroline-5-carboxylate + NAD+ + 2 H2O <=> L-Glutamate + NADH + H+ (R00707, EC 1.2.1.88). Catalysed by RHH-type transcriptional regulator, proline utilization regulon repressor / proline dehydrogenase / delta 1-pyrroline-5-carboxylate dehydrogenase: ACEE_06810.
* (S)-1-Pyrroline-5-carboxylate <=> L-Glutamate. (S)-1-Pyrroline-5-carboxylate + NADP+ + 2 H2O <=> L-Glutamate + NADPH + H+ (R00708, EC 1.2.1.88). Catalysed by RHH-type transcriptional regulator, proline utilization regulon repressor / proline dehydrogenase / delta 1-pyrroline-5-carboxylate dehydrogenase: ACEE_06810.
* L-Alanine <=> Pyruvate. L-Alanine + 2-Oxoglutarate <=> Pyruvate + L-Glutamate (R00258, EC 2.6.1.2). Catalysed by alanine-synthesizing transaminase: ACEE_01015.
* Pyruvate => L-Alanine. L-Alanine + NAD+ + H2O <=> Pyruvate + Ammonia + NADH + H+ (R00396, EC 1.4.1.1). Catalysed by alanine dehydrogenase: ACEE_10370.
* L-Aspartate <=> Oxaloacetate. L-Aspartate + 2-Oxoglutarate <=> Oxaloacetate + L-Glutamate (R00355, EC 2.6.1.1). Catalysed by aspartate aminotransferase: ACEE_03720.
* L-Aspartate => L-Asparagine. ATP + L-Aspartate + Ammonia <=> AMP + Diphosphate + L-Asparagine (R00483, EC 6.3.1.1). Catalysed by aspartate--ammonia ligase: ACEE_08655.
* L-Asparagine => L-Aspartate. L-Asparagine + H2O <=> L-Aspartate + Ammonia (R00485, EC 3.5.1.1). Catalysed by L-asparaginase: ACEE_06665, ACEE_03730.
* L-Aspartate => Fumarate. L-Aspartate <=> Fumarate + Ammonia (R00490, EC 4.3.1.1). Catalysed by aspartate ammonia-lyase: aspA (ACEE_05985).
* L-Aspartate => N6-(1,2-Dicarboxyethyl)-AMP. GTP + IMP + L-Aspartate <=> GDP + Orthophosphate + N6-(1,2-Dicarboxyethyl)-AMP (R01135, EC 6.3.4.4). Catalysed by adenylosuccinate synthase: ACEE_01350.
* N6-(1,2-Dicarboxyethyl)-AMP => Fumarate. N6-(1,2-Dicarboxyethyl)-AMP <=> Fumarate + AMP (R01083, EC 4.3.2.2). Catalysed by adenylosuccinate lyase: ACEE_05090.
* L-Aspartate => N-(L-Arginino)succinate. ATP + L-Citrulline + L-Aspartate <=> AMP + Diphosphate + N-(L-Arginino)succinate (R01954, EC 6.3.4.5). Catalysed by argininosuccinate synthase: ACEE_02465.
* N-(L-Arginino)succinate => Fumarate. N-(L-Arginino)succinate <=> Fumarate + L-Arginine (R01086, EC 4.3.2.1). Catalysed by argininosuccinate lyase: ACEE_00650.
